EMBL GEMs Nocardia brevicatena NBRC 12119: Polyprenyl Metabolism
Organism: Nocardia brevicatena NBRC 12119
4 reactions and 1 gene.
The model file names no subsystems; reactions are grouped by the subsystem or pathway that their identifiers have in BiGG, VMH, KEGG or MetaCyc, so a group may be only a fragment of its pathway.

1. DCPDPS
   Farnesyl diphosphate + 7 Isopentenyl diphosphate → 7 Diphosphate + (E,E,E,E,E,E,E,Z,Z) Decaprenyl diphosphate  (cytosol)

2. UDPDPS2
   Isopentenyl diphosphate + (E,E,E,E,E,E,E,Z,Z) Decaprenyl diphosphate → Diphosphate + Undecaprenyl diphosphate  (cytosol)
   Genes: WP_086008931.1

3. Decaprenyl synthase (DPPS), EC 2.5.1.91
   Farnesyl diphosphate + 7 Isopentenyl diphosphate → 7 Diphosphate + All trans Decaprenyl diphosphate  (cytosol)

4. Undecaprenyl-diphosphate synthase (UDPDPS)
   Isopentenyl diphosphate + All trans Decaprenyl diphosphate → Diphosphate + Undecaprenyl diphosphate  (cytosol)
   Genes: WP_086008931.1